# Cell wall organisation > hemicellulose > xylan > modification and degradation > glucuronoxylan 4-O-methyltransferase

Organism: Zea mays
Source: MapMan bin assignment (PLAZA 5.0)

Genes assigned to this bin (2):
- LOC100280988 (glucuronoxylan 4-O-methyltransferase 1)
- LOC103640992 (glucuronoxylan 4-O-methyltransferase 1)

Identifier: 21.2.2.2.3
Parent bin: Cell wall organisation > hemicellulose > xylan > modification and degradation
